Organism: Eikenella corrodens ATCC 23834
Category: Metabolite Pathway / Metabolic
Propagated by homology from SMP0000942

Description
The sulfur metabolism pathway starts in three possible ways. The first is the uptake of sulfate through an active transport reaction via a sulfate transport system containing an ATP-binding protein which hydrolyses ATP. Sulfate is converted by the sulfate adenylyltransferase enzymatic complex to adenosine phosphosulfate through the addition of adenine from a molecule of ATP, along with one phosphate group. Adenosine phosphosulfate is further converted to phoaphoadenosine phosphosulfate through an ATP hydrolysis and dehydrogenation reaction by the adenylyl-sulfate kinase. Phoaphoadenosine phosphosulfate is finally dehydrogenated and converted to sulfite by phosphoadenosine phosphosulfate reductase. This reaction requires magnesium, and adenosine 3',5'-diphosphate is the bi-product. A thioredoxin is also oxidized. Sulfite can also be produced from the dehydrogenation of cyanide along with the conversion of thiosulfate to thiocyanate by the thiosulfate sulfurtransferase enzymatic complex. Sulfite next undergoes a series of reactions that lead to the production of pyruvic acid, which is a precursor for pathways such as gluconeogenesis. The first reaction in this series is the conversion of sulfite to hydrogen sulfide through hygrogenation and the deoxygenation of sulfite to form a water molecule. The reaction is catalyzed by the sulfite reductase [NADPH] flavoprotein alpha and beta components. Siroheme, 4Fe-4S, flavin mononucleotide, and FAD function as cofactors or prosthetic groups. Hydrogen sulfide next undergoes dehydrogenation in a reversible reaction to form L-Cysteine and acetic acid, via the cysteine synthase complex and the coenzyme pyridoxal 5'-phosphate. L-Cysteine is dehydrogenated and converted to 2-aminoacrylic acid (a bronsted acid) and hydrogen sulfide(which may be reused) by a larger enzymatic complex composed of cysteine synthase A/B, protein malY, cystathionine-β-lyase, and tryptophanase, along with the coenzyme pyridoxal 5'-phosphate. 2-aminoacrylic acid isomerizes to 2-iminopropanoate, which along with a water molecule and a hydrogen ion is lastly converted to pyruvic acid and ammonium in a spontaneous fashion. The second possible initial starting point for sulfur metabolism is the import of taurine(an alternate sulfur source) into the cytoplasm via the taurine ABC transporter complex. Taurine, oxoglutaric acid, and oxygen are converted to sulfite by the alpha-ketoglutarate-dependent taurine dioxygenase. Carbon dioxide, succinic acid, and aminoacetaldehyde are bi-products of this reaction. Sulfite next enters pyruvic acid synthesis as already described. The third variant of sulfur metabolism starts with the import of an alkyl sulfate, in this case 1-butanesulfonate, into the cytoplasm via an aliphatic sulfonate ABC transporter complex which hydrolyses ATP. 1-butanesulfonate is dehydrogenated and along with oxygen is converted to sulfite and betaine aldehyde by the FMNH2-dependent alkanesulfonate monooxygenase enzyme. Water and flavin mononucleotide(which is used in a subsequent reaction as a prosthetic group) are also produced. Sulfite is next converted to pyruvic acid by the process already described.

Reactions among these elements
1. 2-Aminoacrylic acid => 2-iminopropanoate
2. 2-iminopropanoate + Water + Hydrogen Ion => Ammonium + Pyruvic acid
3. O-Acetylserine + Hydrogen sulfide => Hydrogen Ion + Acetic acid + L-Cysteine; catalysed by cysteine synthase
4. O-Acetylserine => Hydrogen Ion + Acetic acid + L-Cysteine; catalysed by cysteine synthase

Compounds and other labels in the diagram
2-Aminoacrylic acid; 2-iminopropanoate; Acetic acid; Adenosine 3',5'-diphosphate; Adenosine phosphosulfate; Aminoacetaldehyde; Ammonium; Cyanide;  ethanesulfonate; Flavin Mononucleotide; FMNH2; Hydrogen sulfide; L-Cysteine; Magnesium; Molybdenum; NADP; NADPH; O-Acetylserine; oxidized thioredoxin ; Oxoglutaric acid; Phosphoadenosine phosphosulfate; Protein; Pyridoxal 5'-phosphate; Pyruvic acid; reduced thioredoxin; Succinic acid; Sulfate; Sulfite; Taurine; Thiocyanate; Thiosulfate; Betaine aldehyde

Pathway: Sulfur Metabolism (Ethanesulfonate) (SMP0423846)